Carbohydrate-active enzymes of one genome, by CAZy family (locus or protein name [GenBank protein]).
Glycoside Hydrolases (GH) in 6 proteins; GlycosylTransferases (GT) in 24 proteins; Carbohydrate Esterases (CE) in 1 proteins; Carbohydrate-Binding Modules (CBM) in 4 proteins

GH3 (1): ACVRLY_16420 (NagZ) [BHG50447.1]
GH23 (2): ACVRLY_01450 (LtgA) [BHG48950.1]; ACVRLY_14230 [BHG50228.1]
GH23+CBM50+CBM50+CBM50+CBM50 (1): ACVRLY_08630 [BHG49668.1]
GH102 (1): ACVRLY_06770 (fragment) [BHG49482.1]
GH103 (1): ACVRLY_00950 (MltB) [BHG48900.1]
GT2 (5): ACVRLY_13120 [BHG50117.1]; ACVRLY_14070 [BHG50212.1]; ACVRLY_13270 [BHG50132.1]; ACVRLY_06250 (fragment) [BHG49430.1]; ACVRLY_10510 (fragment) [BHG49856.1]
GT2+GT2 (1): ACVRLY_09550 [BHG49760.1]
GT4 (1): ACVRLY_14080 [BHG50213.1]
GT8 (2): ACVRLY_11530 (fragment) [BHG49958.1]; ACVRLY_07200 [BHG49525.1]
GT9 (2): ACVRLY_04410 (WaaC) [BHG49246.1]; ACVRLY_01530 (WaaF) (fragment) [BHG48958.1]
GT19 (1): ACVRLY_05590 (LpxB) [BHG49364.1]
GT25 (1): ACVRLY_08100 [BHG49615.1]
GT28 (1): ACVRLY_13440 (MurG) [BHG50149.1]
GT30 (1): ACVRLY_04620 (WaaA) [BHG49267.1]
GT41 (1): ACVRLY_00660 [BHG48871.1]
GT42 (1): ACVRLY_02600 [BHG49065.1]
GT51 (2): ACVRLY_12590 (MtgA) [BHG50064.1]; ACVRLY_14910 [BHG50296.1]
GT52 (1): ACVRLY_06280 (fragment) [BHG49433.1]
GT104 (1): ACVRLY_00440 (EarP) [BHG48849.1]
GT107+GT107 (1): ACVRLY_05090 [BHG49314.1]
GT119 (2): ACVRLY_06050 (RodA) [BHG49410.1]; ACVRLY_13430 (FtsW) (fragment) [BHG50148.1]
CE11 (1): ACVRLY_04810 (LpxC) [BHG49286.1]
CBM50 (2): ACVRLY_17010 [BHG50506.1]; ACVRLY_02740 (LysM) [BHG49079.1]
CBM50+CBM50+CBM50 (1): ACVRLY_16220 [BHG50427.1]

Together, these records describe Neisseriaceae bacterium NK/NN/0425.